# Phenylalanine metabolism - Lucilia cuprina (Australian sheep blowfly)
KEGG pathway lcq00360
Organism: Lucilia cuprina (Australian sheep blowfly) (Eukaryotes > Animals > Insects > Diptera)
Genes are placed on KEGG's reference pathway by orthology. The organism may not use every step.
Only part of this genome's gene assignments is listed here.
Class: Metabolism > Amino acid metabolism

## Reactions
Phenylpyruvate <=> L-Phenylalanine. L-Phenylalanine + 2-Oxoglutarate <=> Phenylpyruvate + L-Glutamate (R00694, EC 2.6.1.1, 2.6.1.5). Catalysed by tyrosine aminotransferase: Tat (111682280); aspartate aminotransferase, cytoplasmic: Got1 (111690862); aspartate aminotransferase, mitochondrial: Got2 (124418496).
Phenylpyruvate => 2-Hydroxyphenylacetate. Phenylpyruvate + Oxygen <=> 2-Hydroxyphenylacetate + CO2 (R01372, EC 1.13.11.27). Catalysed by 4-hydroxyphenylpyruvate dioxygenase: 111686074.
Phenylacetaldehyde <=> Phenylacetic acid. Phenylacetaldehyde + NAD+ + H2O <=> Phenylacetic acid + NADH + H+ (R02536, EC 1.2.1.5). Catalysed by aldehyde dehydrogenase (NAD(P)+): Aldh-III (111675884).
Phenylacetaldehyde <=> Phenylacetic acid. Phenylacetaldehyde + NADP+ + H2O <=> Phenylacetic acid + NADPH + H+ (R02537, EC 1.2.1.5). Catalysed by aldehyde dehydrogenase (NAD(P)+): Aldh-III.
L-Phenylalanine => Phenethylamine. L-Phenylalanine <=> Phenethylamine + CO2 (R00699, EC 4.1.1.28). Catalysed by aromatic-L-amino-acid/L-tryptophan decarboxylase: 111686140.
Phenethylamine <=> Phenylacetaldehyde. Phenethylamine + Oxygen + H2O <=> Phenylacetaldehyde + Ammonia + Hydrogen peroxide (R02613, EC 1.4.3.4). Catalysed by monoamine oxidase: shps (111690599).
L-Phenylalanine => L-Tyrosine. Tetrahydrobiopterin + L-Phenylalanine + Oxygen <=> Dihydrobiopterin + L-Tyrosine + H2O (R01795, EC 1.14.16.1). Catalysed by phenylalanine-4-hydroxylase: 111677619.
